Pantothenate/CoA biosynthesis in Leclercia adecarboxylata USDA-ARS-USMARC-60222

Genome GCF_001518835.1 (Gammaproteobacteria); 9 of 13 orthologous groups present.

- PanB, Ketopantoate hydroxymethyltransferase (COG0413; EC 2.1.2.11): APT61_RS18390 (WP_059308711.1, 263 aa)
  (6R)-5,10-methylene-5,6,7,8-tetrahydrofolate + 3-methyl-2-oxobutanoate + H2O = 2-dehydropantoate + (6S)-5,6,7,8-tetrahydrofolate
- PanE, Ketopantoate reductase (COG1893; EC 1.1.1.169): APT61_RS17380 (WP_059308614.1, 303 aa)
  (R)-pantoate + NADP(+) = 2-dehydropantoate + NADPH + H(+)
- PanD, Aspartate 1-decarboxylase (COG0853; EC 4.1.1.11): APT61_RS18400 (WP_032616579.1, 126 aa)
  L-aspartate + H(+) = beta-alanine + CO2
- GadA, Aspartate 1-decarboxylase (COG0076; EC 4.1.1.11): APT61_RS07440 (WP_032612528.1, 488 aa)
  L-aspartate + H(+) = beta-alanine + CO2
- PanC, Pantothenate synthetase (pantoate--beta-alanine ligase, AMP-forming) (COG0414; EC 6.3.2.1): APT61_RS18395 (WP_059308712.1, 284 aa)
  (R)-pantoate + beta-alanine + ATP = (R)-pantothenate + AMP + diphosphate + H(+)
- CoaA, Pantothenate kinase (COG1072; EC 2.7.1.33): APT61_RS21255 (WP_059308971.1, 316 aa)
  (R)-pantothenate + ATP = (R)-4'-phosphopantothenate + ADP + H(+)
- CoaBC, Phosphopantothenoylcysteine synthetase (COG0452; EC 4.1.1.36;EC 6.3.2.5): APT61_RS21690 (WP_098946311.1, 403 aa)
  N-[(R)-4-phosphopantothenoyl]-L-cysteine + H(+) = (R)-4'-phosphopantetheine + CO2; (R)-4'-phosphopantothenate + L-cysteine + CTP = N-[(R)-4-phosphopantothenoyl]-L-cysteine + CMP + diphosphate + H(+)
- CoaD, Phosphopantetheine adenylyltransferase (COG0669; EC 2.7.7.3): APT61_RS21665 (WP_032615713.1, 159 aa)
  (R)-4'-phosphopantetheine + ATP + H(+) = 3'-dephospho-CoA + diphosphate
- CoaE, Dephospho-CoA kinase (COG0237; EC 2.7.1.24): APT61_RS18550 (WP_032616551.1, 203 aa)
  3'-dephospho-CoA + ATP = ADP + CoA + H(+)
Not found in this genome: aPPS (COG1701), PanK (COG5146), PoK (COG1829), CAB4 (COG1019)
